Reproductive structure development

Organism: Pinus taeda
Source: Plant Reactome R-PTA-9031669; GO: reproductive structure development (GO:0048608)

Inferred computationally, by protein orthology, from the curated rice pathway; names of forms and residue numbers follow that pathway's proteins.

Part of: Growth and developmental processes
Child pathways:
- Reproductive meristem phase change
- Flower development
- Inflorescence development
- Anther and pollen development
- Seed development

Participating genes (sub-pathways included) (284): PITA_000000599-RA, PITA_000000601-RA, PITA_000000702-RA, PITA_000000832-RA, PITA_000001552-RA, PITA_000001745-RA, PITA_000002065-RA, PITA_000002157-RA, PITA_000002681-RA, PITA_000003184-RA, PITA_000003250-RA, PITA_000003490-RA, PITA_000003491-RA, PITA_000003882-RA, PITA_000004121-RA, PITA_000004156-RA, PITA_000004267-RA, PITA_000004436-RA, PITA_000004728-RA, PITA_000004730-RA, PITA_000004764-RA, PITA_000005513-RA, PITA_000005637-RA, PITA_000005770-RA, PITA_000005995-RA, PITA_000006000-RA, PITA_000006524-RA, PITA_000007035-RA, PITA_000007524-RA, PITA_000007525-RA, PITA_000007837-RA, PITA_000007838-RA, PITA_000007841-RA, PITA_000007898-RA, PITA_000007908-RA, PITA_000008046-RA, PITA_000008428-RA, PITA_000008451-RA, PITA_000008475-RA, PITA_000008527-RA, PITA_000008896-RA, PITA_000008901-RA, PITA_000008946-RA, PITA_000009195-RA, PITA_000009823-RA, PITA_000010034-RA, PITA_000010173-RA, PITA_000010309-RA, PITA_000010797-RA, PITA_000011042-RA, PITA_000011057-RA, PITA_000011630-RA, PITA_000011643-RA, PITA_000011908-RA, PITA_000011909-RA, PITA_000012344-RA, PITA_000012776-RA, PITA_000012779-RA, PITA_000012975-RA, PITA_000013100-RA, PITA_000013213-RA, PITA_000013281-RA, PITA_000013282-RA, PITA_000013893-RA, PITA_000014634-RA, PITA_000014799-RA, PITA_000015251-RA, PITA_000015484-RA, PITA_000015659-RA, PITA_000015776-RA, PITA_000015871-RA, PITA_000015872-RA, PITA_000015873-RA, PITA_000015874-RA, PITA_000015971-RA, PITA_000015972-RA, PITA_000015991-RA, PITA_000016262-RA, PITA_000016263-RA, PITA_000016970-RA, PITA_000016972-RA, PITA_000018263-RA, PITA_000018264-RA, PITA_000018265-RA, PITA_000018409-RA, PITA_000018560-RA, PITA_000019756-RA, PITA_000019787-RA, PITA_000019878-RA, PITA_000019989-RA, PITA_000019990-RA, PITA_000020225-RA, PITA_000020227-RA, PITA_000020329-RA, PITA_000020741-RA, PITA_000021817-RA, PITA_000021859-RA, PITA_000022046-RA, PITA_000022060-RA, PITA_000022358-RA, PITA_000022359-RA, PITA_000022830-RA, PITA_000022831-RA, PITA_000022924-RA, PITA_000023110-RA, PITA_000023298-RA, PITA_000023314-RA, PITA_000023515-RA, PITA_000023549-RA, PITA_000023688-RA, PITA_000023822-RA, PITA_000023823-RA, PITA_000023835-RA, PITA_000023912-RA, PITA_000023915-RA, PITA_000024063-RA, PITA_000024485-RA, PITA_000024486-RA, PITA_000024542-RA, PITA_000024669-RA, PITA_000024726-RA, PITA_000024767-RA, PITA_000024873-RA, PITA_000024886-RA, PITA_000025142-RA, PITA_000025176-RA, PITA_000025560-RA, PITA_000025650-RA, PITA_000025651-RA, PITA_000026776-RA, PITA_000028237-RA, PITA_000028676-RA, PITA_000028686-RA, PITA_000028701-RA, PITA_000028870-RA, PITA_000029231-RA, PITA_000030062-RA, PITA_000030246-RA, PITA_000031416-RA, PITA_000031545-RA, PITA_000031680-RA, PITA_000031795-RA, PITA_000032286-RA, PITA_000032791-RA, PITA_000033319-RA, PITA_000033331-RA, PITA_000033441-RA, PITA_000033513-RA, PITA_000033561-RA, PITA_000033815-RA, PITA_000034459-RA, PITA_000034605-RA, PITA_000034689-RA, PITA_000034759-RA, PITA_000034923-RA, PITA_000035077-RA, PITA_000035352-RA, PITA_000035748-RA, PITA_000035874-RA, PITA_000037345-RA, PITA_000037881-RA, PITA_000037996-RA, PITA_000038025-RA, PITA_000038221-RA, PITA_000038236-RA, PITA_000038323-RA, PITA_000038430-RA, PITA_000038490-RA, PITA_000038527-RA, PITA_000038529-RA, PITA_000038965-RA, PITA_000039402-RA, PITA_000041059-RA, PITA_000041125-RA, PITA_000041908-RA, PITA_000041996-RA, PITA_000042115-RA, PITA_000042125-RA, PITA_000043034-RA, PITA_000044196-RA, PITA_000044653-RA, PITA_000045087-RA, PITA_000045150-RA, PITA_000045556-RA, PITA_000046447-RA, PITA_000046860-RA, PITA_000046884-RA, PITA_000048325-RA, PITA_000048811-RA, PITA_000049159-RA, PITA_000049545-RA, PITA_000049772-RA, PITA_000049905-RA, PITA_000050444-RA, PITA_000050743-RA, PITA_000051834-RA, PITA_000051858-RA, PITA_000052231-RA, PITA_000052749-RA, PITA_000052981-RA, PITA_000055063-RA, PITA_000055627-RA, PITA_000056085-RA, PITA_000056986-RA, PITA_000057012-RA, PITA_000058663-RA, PITA_000058771-RA, PITA_000059050-RA, PITA_000059249-RA, PITA_000060075-RA, PITA_000060294-RA, PITA_000060380-RA, PITA_000060674-RA, PITA_000060930-RA, PITA_000060955-RA, PITA_000061458-RA, PITA_000061614-RA, PITA_000061632-RA, PITA_000061633-RA, PITA_000061913-RA, PITA_000062397-RA, PITA_000062498-RA, PITA_000063206-RA, PITA_000063673-RA, PITA_000064150-RA, PITA_000064570-RA, PITA_000064627-RA, PITA_000064736-RA, PITA_000065570-RA, PITA_000065619-RA, PITA_000066224-RA, PITA_000066546-RA, PITA_000067527-RA, PITA_000068385-RA, PITA_000068406-RA, PITA_000069753-RA, PITA_000070139-RA, PITA_000071484-RA, PITA_000073300-RA, PITA_000073649-RA, PITA_000073742-RA, PITA_000074544-RA, PITA_000074773-RA, PITA_000075669-RA, PITA_000075724-RA, PITA_000075919-RA, PITA_000077028-RA, PITA_000077431-RA, PITA_000077451-RA, PITA_000078675-RA, PITA_000079033-RA, PITA_000080002-RA, PITA_000080252-RA, PITA_000080447-RA, PITA_000081379-RA, PITA_000081526-RA, PITA_000082551-RA, PITA_000082928-RA, PITA_000083465-RA, PITA_000084469-RA, PITA_000085577-RA, PITA_000086223-RA, PITA_000086385-RA, PITA_000086415-RA, PITA_000087334-RA, PITA_000087751-RA, PITA_000088430-RA, PITA_000088546-RA, PITA_000088547-RA, PITA_000088910-RA, PITA_000090102-RA, PITA_000090364-RA, PITA_000090406-RA, PITA_000090725-RA, PITA_000091693-RA, PITA_000092271-RA, PITA_000092792-RA, PITA_000093126-RA, PITA_000093764-RA, PITA_000094403-RA, PITA_000094479-RA, PITA_000095567-RA, PITA_000096274-RA, PITA_000096706-RA